Glyoxylate and dicarboxylate metabolism in Enterobacter chuandaensis
Subsystem of 2339233.3 (emmamglass/ProbioticsAndWomensHealth), a genome-scale metabolic model of Enterobacter chuandaensis. It holds 12 reactions and 25 genes.
The model file names no subsystems; reactions are grouped by the subsystem or pathway that their identifiers have in BiGG, VMH, KEGG or MetaCyc, so a group may be only a fragment of its pathway.
Identifiers like ecle:ECNIH2_12760 are KEGG genes, often of other species, which seem to stand in for this genome's matching genes.

- 10-Formyltetrahydrofolate + H2O <-> Formate + H+ + Tetrahydrofolate in the cytosol. Formyltetrahydrofolate Hydrolase (EC 3.5.1.10), encoded by ecle:ECNIH2_12760.
- NAD + Formate -> NADH + CO2 in the cytosol. Nad+ Oxidoreductase (EC 1.17.1.9, 1.2.1.2), encoded by ebg:FAI37_07110 or ecli:ECNIH5_21700 or pfq:QQ39_17330 or eau:DI57_18890 or ery:CP97_05975 or psw:LK03_16515 or dtx:ATSB10_32540 or atu:Atu1548 or smar:SM39_4403.
- Glycine + Tetrahydrofolate + NAD <-> NH3 + NADH + CO2 + 5-10-Methylenetetrahydrofolate in the cytosol. Aminomethyltransferase (EC 1.4.4.2, 1.8.1.4, 2.1.2.10), encoded by ekb:BFV64_03515 or ern:BFV67_18070 or enx:NI40_018185 or ecln:ECNIH4_04410 or bsed:DN745_17140.
- 2-Phosphoglycolate + H2O -> Phosphate + Glycolate in the cytosol. Phosphoglycolate Phosphatase, Glyoxysomal (EC 3.1.3.18), encoded by eau:DI57_20200 or bme:BMEI1446.
- O2 + Glycolate -> Glyoxalate + H2O2 in the cytosol. (S)-2-Hydroxy-Acid Oxidase (EC 1.1.3.15), encoded by nfn:NFRAN_1443.
- D-threo-Isocitric acid <-> Succinate + Glyoxalate in the cytosol. ICL (EC 4.1.3.1), encoded by esh:C1N69_01205.
- NADP + Glycolate <-> NADPH + Glyoxalate + H+ in the cytosol. Glyoxylate Reductase (Nadp+) (EC 1.1.1.26, 1.1.1.79), encoded by ebg:FAI37_05690 or ebg:FAI37_21320.
- 4-Hydroxy-2-oxoglutarate <-> Pyruvate + Glyoxalate in the cytosol. 2-Keto-4-Hydroxyglutaric Aldolase (EC 4.1.3.16, 4.1.3.42), encoded by elg:BH714_09630.
- 2 H2O2 -> 2 H2O + O2 in the cytosol. CAT (EC 1.11.1.21, 1.11.1.6), encoded by lni:CWR52_03095.
- NADP + Glycerate <-> Tartronate semialdehyde + NADPH + H+ in the cytosol. (R)-Glycerate:NADP+ oxidoreductase (EC 1.1.1.60), encoded by ecln:ECNIH4_03260.
- NAD + Glycerate <-> NADH + H+ + Tartronate semialdehyde in the cytosol. 2-Hydroxy-3-Oxopropionate Reductase (EC 1.1.1.60), encoded by ecln:ECNIH4_03260.
- Hydroxypyruvate <-> Tartronate semialdehyde in the cytosol. Hydroxypyruvate Aldose-Ketose-Isomerase (EC 5.3.1.22), encoded by obj:EIO64_07070.